L-lysine degradation via saccharopine pathway in Limnoglobus roseus

Class: Amino-acid degradation. Proteins placed by automatic annotation (unreviewed entries).

Sub-pathway: glutaryl-CoA from L-lysine
Step 6 of 6: dihydrolipoyllysine-residue succinyltransferase (EC 2.3.1.61). Genes: PX52LOC_06033 (A0A5C1ALF2)
  N(6)-[(R)-dihydrolipoyl]-L-lysyl-[protein] + succinyl-CoA = N(6)-[(R)-S(8)-succinyldihydrolipoyl]-L-lysyl-[protein] + CoA [RHEA:15213]
